Vesicle trafficking > Golgi-ER retrograde trafficking > Coat protein I (COPI) coatomer machinery > coat protein complex > cargo adaptor F-subcomplex > subunit zeta
Brassica napus, MapMan bin assignment (PLAZA 5.0)

Identifier: 22.2.1.1.4.4
Parent bin: Vesicle trafficking > Golgi-ER retrograde trafficking > Coat protein I (COPI) coatomer machinery > coat protein complex > cargo adaptor F-subcomplex

Genes assigned to this bin (9):
A01p42130, C05p58320, C09p20990, A05p39320, C09p38050, A03p35820, A09p16950, C03p43470, A09p30180
